Organism: Tarenaya hassleriana
Source: MapMan bin assignment (PLAZA 5.0)

Genes assigned to this bin (1):
- THA.LOC104806731

MapMan bin: Solute transport > carrier-mediated transport > IT superfamily > DASS family > di-/tricarboxylate transporter (TDT)
Identifier: 24.2.7.1.1
Parent bin: Solute transport > carrier-mediated transport > IT superfamily > DASS family
